Pathway: Nicotinate and nicotinamide metabolism - Bernardetia litoralis
KEGG pathway fli00760
Organism: Bernardetia litoralis (Prokaryotes > Bacteria > Bacteroidota > Bernardetia)
Derived from the reference map by orthology, which does not show that the pathway is active here.
Class: Metabolism > Metabolism of cofactors and vitamins

NAD biosynthesis, aspartate => quinolinate => NAD (module M00115, partly present):
(1) L-Aspartate => Iminoaspartate. Reaction R00481 or R07410 or R07407. No gene is listed for this step.
(2) Iminoaspartate => Quinolinate. Reaction R04292. No gene is listed for this step.
(3) Quinolinate => Nicotinate D-ribonucleotide. Nicotinate D-ribonucleotide + Diphosphate + CO2 <=> Quinolinate + 5-Phospho-alpha-D-ribose 1-diphosphate (R03348, EC 2.4.2.19). Catalysed by nicotinate-nucleotide pyrophosphorylase (carboxylating): Fleli_0953.
(4) Nicotinate D-ribonucleotide <=> Deamino-NAD+. ATP + Nicotinate D-ribonucleotide <=> Diphosphate + Deamino-NAD+ (R03005, EC 2.7.7.1, 2.7.7.18). Catalysed by nicotinate-nucleotide adenylyltransferase: Fleli_3544; HTH-type transcriptional regulator, transcriptional repressor of NAD biosynthesis genes: Fleli_3886.
(5) Deamino-NAD+ => NAD+. ATP + Deamino-NAD+ + L-Glutamine + H2O <=> AMP + Diphosphate + NAD+ + L-Glutamate (R00257, EC 6.3.5.1). Catalysed by NAD+ synthase (glutamine-hydrolysing): Fleli_1390.

Further reactions:
  Succinate semialdehyde => Succinate. Succinate semialdehyde + NAD+ + H2O <=> Succinate + NADH + H+ (R00713, EC 1.2.1.16). Catalysed by succinate-semialdehyde dehydrogenase / glutarate-semialdehyde dehydrogenase: Fleli_3031.
  Succinate semialdehyde => Succinate. Succinate semialdehyde + NADP+ + H2O <=> Succinate + NADPH + H+ (R00714, EC 1.2.1.16, 1.2.1.79). Catalysed by succinate-semialdehyde dehydrogenase / glutarate-semialdehyde dehydrogenase: Fleli_3031.
  Nicotinate D-ribonucleotide <=> Nicotinate. Nicotinate D-ribonucleotide + Diphosphate + ADP + Orthophosphate <=> Nicotinate + 5-Phospho-alpha-D-ribose 1-diphosphate + ATP + H2O + H+ (R01724, EC 6.3.4.21). Catalysed by nicotinate phosphoribosyltransferase: Fleli_2050.
  Nicotinate D-ribonucleotide => Nicotinate D-ribonucleoside. Nicotinate D-ribonucleotide + H2O <=> Nicotinate D-ribonucleoside + Orthophosphate (R03346, EC 3.1.3.5). Catalysed by 5'/3'-nucleotidase: Fleli_2553.
  Nicotinate D-ribonucleoside <=> Nicotinate. Nicotinate D-ribonucleoside + Orthophosphate <=> Nicotinate + alpha-D-Ribose 1-phosphate + H+ (R02295, EC 2.4.2.1). Catalysed by purine-nucleoside phosphorylase: Fleli_3811.
  Nicotinamide D-ribonucleotide <=> NAD+. ATP + Nicotinamide D-ribonucleotide <=> Diphosphate + NAD+ (R00137, EC 2.7.7.1, 2.7.7.18). Catalysed by nicotinate-nucleotide adenylyltransferase: Fleli_3544; HTH-type transcriptional regulator, transcriptional repressor of NAD biosynthesis genes: Fleli_3886.
  NAD+ => NADP+. ATP + NAD+ <=> ADP + NADP+ (R00104, EC 2.7.1.23). Catalysed by NAD+ kinase: Fleli_0816.
  NAD+ => Nicotinamide. NAD+ + Histone N6-acetyl-L-lysine + H2O <=> Nicotinamide + Histone-L-lysine + O-Acetyl-ADP-ribose + H+ (R10633, EC 2.3.1.286). Catalysed by NAD-dependent protein deacetylase/lipoamidase: Fleli_0135.
  NAD+ => Nicotinamide. NAD+ + Protein N6-acetyl-L-lysine + H2O <=> Nicotinamide + Protein lysine + O-Acetyl-ADP-ribose + H+ (R10634, EC 2.3.1.286). Catalysed by NAD-dependent protein deacetylase/lipoamidase: Fleli_0135.
  Nicotinamide D-ribonucleotide => Nicotinamide-beta-riboside. Nicotinamide D-ribonucleotide + H2O <=> Nicotinamide-beta-riboside + Orthophosphate (R02323, EC 3.1.3.5). Catalysed by 5'/3'-nucleotidase: Fleli_2553.
  Nicotinamide-beta-riboside <=> Nicotinamide. Nicotinamide-beta-riboside + Orthophosphate <=> Nicotinamide + alpha-D-Ribose 1-phosphate (R02294, EC 2.4.2.1). Catalysed by purine-nucleoside phosphorylase: Fleli_3811.
  Nicotinamide-beta-riboside => Nicotinamide D-ribonucleotide. ATP + Nicotinamide-beta-riboside <=> ADP + Nicotinamide D-ribonucleotide (R02324, EC 2.7.1.22). Catalysed by HTH-type transcriptional regulator, transcriptional repressor of NAD biosynthesis genes: Fleli_3886.
